Amino sugar and nucleotide sugar metabolism - Athene noctua (little owl)
KEGG pathway anoc00520
Organism: Athene noctua (little owl) (Eukaryotes > Animals > Birds > Strigiformes)
Genes are placed on KEGG's reference pathway by orthology. The organism may not use every step.
Only part of this genome's gene assignments is listed here.
Class: Metabolism > Glycan biosynthesis and metabolism

[UDP-GlcNAc biosynthesis, eukaryotes, Fru-6P => UDP-GlcNAc (module M00892, complete in this genome)]
1) D-Fructose 6-phosphate => D-Glucosamine 6-phosphate. L-Glutamine + D-Fructose 6-phosphate <=> L-Glutamate + D-Glucosamine 6-phosphate (R00768, EC 2.6.1.16). Catalysed by glutamine---fructose-6-phosphate transaminase (isomerizing): GFPT2 (141964885), GFPT1 (141971162).
2) D-Glucosamine 6-phosphate => N-Acetyl-D-glucosamine 6-phosphate. Acetyl-CoA + D-Glucosamine 6-phosphate <=> CoA + N-Acetyl-D-glucosamine 6-phosphate (R02058, EC 2.3.1.4). Catalysed by glucosamine-phosphate N-acetyltransferase: GNPNAT1 (141961724).
3) N-Acetyl-D-glucosamine 6-phosphate <=> N-Acetyl-alpha-D-glucosamine 1-phosphate (R08193, EC 5.4.2.3). Catalysed by phosphoacetylglucosamine mutase: PGM3 (141956038).
4) N-Acetyl-alpha-D-glucosamine 1-phosphate => UDP-N-acetyl-alpha-D-glucosamine. UTP + N-Acetyl-alpha-D-glucosamine 1-phosphate <=> Diphosphate + UDP-N-acetyl-alpha-D-glucosamine (R00416, EC 2.7.7.23). Catalysed by UDP-N-acetylglucosamine/UDP-N-acetylgalactosamine diphosphorylase: UAP1 (141960770), UAP1L1 (141968792).

[UDP-Glc biosynthesis, Glc => UDP-Glc (module M00549, complete in this genome)]
1) alpha-D-Glucose => alpha-D-Glucose 6-phosphate. ATP + alpha-D-Glucose <=> ADP + alpha-D-Glucose 6-phosphate (R01786, EC 2.7.1.2). Catalysed by glucokinase: GCK (141971220).
2) alpha-D-Glucose 6-phosphate <=> D-Glucose 1-phosphate. D-Glucose 1-phosphate <=> alpha-D-Glucose 6-phosphate (R00959, EC 5.4.2.2). Catalysed by phosphoglucomutase: PGM1 (141960516); phosphoglucomutase / phosphopentomutase: PGM2 (141960050).
3) D-Glucose 1-phosphate <=> UDP-glucose. UTP + D-Glucose 1-phosphate <=> Diphosphate + UDP-glucose (R00289, EC 2.7.7.9). Catalysed by UTP--glucose-1-phosphate uridylyltransferase: UGP2 (141969118).

[GDP-Man biosynthesis, Man => GDP-Man (module M01015, complete in this genome)]
1) D-Mannose => D-Mannose 6-phosphate. Reaction R01326.
2) D-Mannose 6-phosphate <=> D-Mannose 1-phosphate (R01818, EC 5.4.2.8). Catalysed by phosphomannomutase: PMM1 (141959127), PMM2 (141966395).
3) D-Mannose 1-phosphate <=> GDP-mannose. GTP + D-Mannose 1-phosphate <=> Diphosphate + GDP-mannose (R00885, EC 2.7.7.13). Catalysed by mannose-1-phosphate guanylyltransferase: GMPPB (141964073).

[UDP-Xyl/L-Ara biosynthesis, UDP-Glc => UDP-Xyl => UDP-L-Ala (module M00997, partly present)]
1) UDP-glucose => UDP-glucuronate. UDP-glucose + H2O + 2 NAD+ <=> UDP-glucuronate + 2 NADH + 2 H+ (R00286, EC 1.1.1.22). Catalysed by UDPglucose 6-dehydrogenase: UGDH (141959614).
2) UDP-glucuronate => UDP-D-xylose. UDP-glucuronate <=> UDP-D-xylose + CO2 (R01384, EC 4.1.1.35). Catalysed by UDP-glucuronate decarboxylase: UXS1 (141961944).
3) UDP-D-xylose <=> UDP-L-arabinose. Reaction R01473.

[Further reactions]
  N-Acetyl-alpha-D-galactosamine 1-phosphate <=> UDP-N-acetyl-D-galactosamine. UTP + N-Acetyl-alpha-D-galactosamine 1-phosphate <=> Diphosphate + UDP-N-acetyl-D-galactosamine (R10183, EC 2.7.7.83). Catalysed by UDP-N-acetylglucosamine/UDP-N-acetylgalactosamine diphosphorylase: UAP1, UAP1L1.
  UDP-glucose <=> UDP-alpha-D-galactose (R00291, EC 5.1.3.2). Catalysed by UDP-glucose 4-epimerase: GALE (141969865).
  N-Acetyl-D-mannosamine => N-Acetyl-D-mannosamine 6-phosphate. ATP + N-Acetyl-D-mannosamine <=> ADP + N-Acetyl-D-mannosamine 6-phosphate (R02705, EC 2.7.1.60). Catalysed by bifunctional UDP-N-acetylglucosamine 2-epimerase / N-acetylmannosamine kinase: GNE (141973464).
  N-Acetyl-D-glucosamine 6-phosphate => D-Glucosamine 6-phosphate. N-Acetyl-D-glucosamine 6-phosphate + H2O <=> D-Glucosamine 6-phosphate + Acetate (R02059, EC 3.5.1.25). Catalysed by N-acetylglucosamine-6-phosphate deacetylase: AMDHD2 (141966658).
  N-Acetyl-D-galactosamine => N-Acetyl-alpha-D-galactosamine 1-phosphate. N-Acetyl-D-galactosamine + ATP <=> N-Acetyl-alpha-D-galactosamine 1-phosphate + ADP (R08967, EC 2.7.1.157). Catalysed by N-acetylgalactosamine kinase: GALK2 (141965463).

[Modules complete in this genome]
  UDP-Glc biosynthesis, Glc => UDP-Glc (M00549)
  UDP-GlcNAc biosynthesis, eukaryotes, Fru-6P => UDP-GlcNAc (M00892)
  UDP-GlcNAc biosynthesis, GlcNAc => UDP-GlcNAc (M01003)
  GDP-Man biosynthesis, Man => GDP-Man (M01015)
  GDP-Man biosynthesis, Fru-6P => GDP-Man (M01000)
